Organism: Arabidopsis thaliana
Source: MapMan bin assignment (PLAZA 5.0)

NADP-reduction-targeted (4):
- FD3 (ferredoxin 3)
- FD1 (ferredoxin 1)
- FD4 (ferredoxin 4)
- FED A (2Fe-2S ferredoxin-like superfamily protein)

Non-NADP-reduction-targeted (2):
FdC1 FdC2

MapMan bin: Photosynthesis > photophosphorylation > linear electron flow > ferredoxin electron carrier activities
Identifier: 1.1.5.1
Parent bin: Photosynthesis > photophosphorylation > linear electron flow
Child terms with annotated genes: Photosynthesis > photophosphorylation > linear electron flow > ferredoxin electron carrier activities > NADP-reduction-targeted ferredoxin (Fd) (4); Photosynthesis > photophosphorylation > linear electron flow > ferredoxin electron carrier activities > non-NADP-reduction-targeted ferredoxin (FdC) (2)
